# Cationic antimicrobial peptide (CAMP) resistance - Desulfosarcina variabilis
KEGG pathway dvr01503
Organism: Desulfosarcina variabilis (Prokaryotes > Bacteria > Thermodesulfobacteriota > Desulfosarcina)
Projected from a reference pathway through KEGG orthologs, so not all of it need apply to this organism.
Only part of this genome's gene assignments is listed here.
Class: Human Diseases > Drug resistance: antimicrobial

Genes:
Dvar_45290: AmiC: N-acetylmuramoyl-L-alanine amidase amiC [K01448; EC 3.5.1.28]
Dvar_50040: efflux transporter, RND family, MFP subunit, related to HlyD [K03585]
Dvar_21320: PpiA: peptidyl-prolyl cis-trans isomerase A [K03767; EC 5.2.1.8]
